Pathway: Fluid shear stress and atherosclerosis - Panthera pardus (leopard)
KEGG pathway ppad05418
Organism: Panthera pardus (leopard) (Eukaryotes > Animals > Mammals > Carnivora)
The steps and any description are KEGG's general ones. This genome's genes are matched to them by orthology.
Class: Human Diseases > Cardiovascular disease

Interactions and regulation (reference wiring, genes placed by orthology):
  Tetrahydrobiopterin is linked to NOS3 (relation type not given).
  NOS3 activates Nitric oxide.
  Heparan sulfate/Chondroitin sulfate/Hyaluronate binds GPC1/SDC1/SDC4.
  GPC1/SDC1/SDC4 indirectly activates the complex of NOS3 + CAV1/CAV2/CAV3 + CALM2 group (CALM2, CALM3, CALML4, CALML6, CALM1, 109257442 [CALM], 109262226 [CALM], 109273783 [CALM], 109273784 [CALM], 109273854 [CALM]) + HSP90AB1/HSP90AA1/HSP90B1.
  Calcium cation indirectly activates NOS3.
  KEAP1 dissociates from NFE2L2.
  NFE2L2 induces expression of HMOX1, MGST2 group (MGST2, MGST1, GSTA4, GSTO2, GSTO1, MGST3, 109271753 [GST], 109271754 [GST], 109271755 [GST], 109271852 [GST], 109272003 [GST], 109277454 [GST], 109277455 [GST], 109277456 [GST], 109277457 [GST], 109277789 [GST], 109246865 [GSTP], 109246991 [GSTP]), NQO1, SQSTM1, TXN2/TXN, NOS3, NPPC, ASS1, THBD and PLAT.
  PECAM1 indirectly activates PIK3CB group (PIK3CB, PIK3CD, PIK3CA, PIK3R2, PIK3R3, PIK3R1).
  PIK3CB group indirectly activates AKT3/AKT2/AKT1 and ITGA2B/ITGAV.
  AKT3/AKT2/AKT1 activates NOS3 by phosphorylation.
  ITGA2B/ITGAV activates SRC.
  SRC activates PTK2 by phosphorylation.
  PTK2 indirectly activates AKT3/AKT2/AKT1.
  PTK2 activates ARHGEF2.
  ARHGEF2 activates RHOA.
  RHOA activates ACTB/ACTG1.
  The complex of CDH5 + KDR + CTNNB1 indirectly activates PRKAA2/PRKAA1 and PIK3CB group.
  MAP2K5 activates MAPK7 by phosphorylation.
  MAPK7 activates NFE2L2 by phosphorylation.
  MEF2A/MEF2C induces expression of KLF2/109247955 [KLF2].
  KLF2/109247955 [KLF2] induces expression of HMOX1, MGST2 group, NQO1, SQSTM1, TXN2/TXN, NOS3, NPPC, ASS1, THBD and PLAT.
  KLF2/109247955 [KLF2] binds NFKB1/RELA.
  NFKB1/RELA induces expression of MMP2/MMP9, 109251630 [CTSL] group (109251630 [CTSL], 109251669 [CTSL], 109251670 [CTSL], 109251671 [CTSL], 109251673 [CTSL], 109251674 [CTSL], 109251680 [CTSL], 109251681 [CTSL], 109260771 [CTSL]), 109251929 [CCL2], VCAM1, ICAM1, SELE, TNF, IL1A/IL1B, IFNG, PDGFA/PDGFB, EDN1 and VEGFA.
  NFE2L2 indirectly activates DUSP1.
  DUSP1 inhibits MAPK8/MAPK10/MAPK9 and MAPK11 group (MAPK11, MAPK12, MAPK14, MAPK13) by phosphorylation.
  MAPK11 group activates FOS/JUN by phosphorylation.
  FOS/JUN induces expression of MMP2/MMP9, 109251630 [CTSL] group, 109251929 [CCL2], VCAM1, ICAM1, SELE, TNF, IL1A/IL1B, IFNG, PDGFA/PDGFB, EDN1 and VEGFA.
  MAPK8/MAPK10/MAPK9 activates FOS/JUN by phosphorylation.
  The complex of CDH5 + PECAM1 + KDR indirectly activates ITGAV.
  ITGAV indirectly activates NFKB1/RELA.
  TNFRSF1A indirectly activates MAP3K7 and MAP3K5.
  MAP3K7 activates IKBKG group (IKBKG, CHUK, IKBKB, 109261721 [IKBKG]) by phosphorylation.
  IKBKG group indirectly activates NFKB1/RELA.
  MAP3K5 activates MAP2K4/MAP2K7 and MAP2K4/MAP2K6 by phosphorylation.
  MAP2K4/MAP2K6 activates MAPK11 group by phosphorylation.
  MAP2K4/MAP2K7 activates MAPK8/MAPK10/MAPK9 by phosphorylation.
  IL1R1/IL1R2 indirectly activates MAP3K7 and MAP3K5.
  TP53 binds SUMO1 group (SUMO1, SUMO2, 109246888 [SUMO], 109258689 [SUMO]).
  BMP4 activates BMPR2 group (BMPR2, ACVR2A, ACVR2B, ACVR1, BMPR1A, BMPR1B).
  BMPR2 group indirectly activates the complex of NOX1 + 109245544 [CYBA] + NCF1 + NCF2 + RAC1/RAC2/RAC3.
  The complex of NOX1 + 109245544 [CYBA] + NCF1 + NCF2 + RAC1/RAC2/RAC3 indirectly activates Superoxide.
  Peroxynitrite indirectly activates PRKCZ.
  PRKCZ inhibits MAPK7 by phosphorylation.
  PRKCZ binds PIAS4.
  The complex of PIAS4 + PRKCZ activates the complex of TP53 + SUMO1 group.
  TP53 indirectly inhibits BCL2.

Genes:
  NQO1 (109270696): NAD(P)H dehydrogenase (quinone) [K00355; EC 1.6.5.2]
  HMOX1 (109265494): heme oxygenase 1 [K00510; EC 1.14.14.18]
  MGST2 (109249523): microsomal glutathione S-transferase 2 [K00799; EC 2.5.1.18]
  MGST1 (109268670): microsomal glutathione S-transferase 1 isoform X1 [K00799; EC 2.5.1.18]
  109271753: glutathione S-transferase A2 [K00799; EC 2.5.1.18]
  109271754: glutathione S-transferase A4-like isoform X1 [K00799; EC 2.5.1.18]
  109271755: glutathione S-transferase A2-like isoform X1 [K00799; EC 2.5.1.18]
  GSTA4 (109271756): glutathione S-transferase A4 [K00799; EC 2.5.1.18]
  109271852: glutathione S-transferase Mu 4-like [K00799; EC 2.5.1.18]
  109272003: glutathione S-transferase Mu 3 [K00799; EC 2.5.1.18]
  GSTO2 (109272865): glutathione S-transferase omega-2 isoform X1 [K00799; EC 2.5.1.18]
  GSTO1 (109272866): glutathione S-transferase omega-1 [K00799; EC 2.5.1.18]
  MGST3 (109276627): microsomal glutathione S-transferase 3 isoform X1 [K00799; EC 2.5.1.18]
  109277454: glutathione S-transferase theta-1 isoform X1 [K00799; EC 2.5.1.18]
  109277455: glutathione S-transferase theta-1-like [K00799; EC 2.5.1.18]
  109277456: glutathione S-transferase theta-4-like [K00799; EC 2.5.1.18]
  109277457: glutathione S-transferase theta-3-like isoform X1 [K00799; EC 2.5.1.18]
  109277789: glutathione S-transferase theta-2B-like [K00799; EC 2.5.1.18]
  PIK3CB (109259912): phosphatidylinositol 4,5-bisphosphate 3-kinase catalytic subunit beta isoform [K00922; EC 2.7.1.153]
  PIK3CD (109274075): phosphatidylinositol 4,5-bisphosphate 3-kinase catalytic subunit delta isoform isoform X1 [K00922; EC 2.7.1.153]
  PIK3CA (109275159): phosphatidylinositol 4,5-bisphosphate 3-kinase catalytic subunit alpha isoform [K00922; EC 2.7.1.153]
  PLAT (109262266): tissue-type plasminogen activator [K01343; EC 3.4.21.68]
  109251630: cathepsin L1-like [K01365; EC 3.4.22.15]
  109251669: cathepsin L1-like isoform X1 [K01365; EC 3.4.22.15]
  109251670: cathepsin L1-like [K01365; EC 3.4.22.15]
  109251671: cathepsin L1-like [K01365; EC 3.4.22.15]
  109251673: cathepsin L1-like [K01365; EC 3.4.22.15]
  109251674: cathepsin L1-like [K01365; EC 3.4.22.15]
  109251680: cathepsin L1-like isoform X1 [K01365; EC 3.4.22.15]
  109251681: cathepsin L1-like isoform X1 [K01365; EC 3.4.22.15]
  109260771: cathepsin L1 [K01365; EC 3.4.22.15]
  MMP2 (109270907): 72 kDa type IV collagenase [K01398; EC 3.4.24.24]
  MMP9 (109272345): matrix metalloproteinase-9 [K01403; EC 3.4.24.35]
  ASS1 (109250018): argininosuccinate synthase isoform X1 [K01940; EC 6.3.4.5]
  CTNNB1 (109248805): catenin beta-1 [K02105]
  BCL2 (109275625): apoptosis regulator Bcl-2 [K02161]
  CALM2 (109246761): calmodulin [K02183]
  CALM3 (109253192): calmodulin isoform X1 [K02183]
  109257442: calmodulin-alpha-like [K02183]
  109262226: calmodulin-like [K02183]
  CALML4 (109262791): calmodulin-like protein 4 isoform X1 [K02183]
  109273783: calmodulin-like protein 3 [K02183]
  109273784: calmodulin-like [K02183]
  109273854: calmodulin-like protein 6 [K02183]
  CALML6 (109273951): calmodulin-like protein 6 isoform X1 [K02183]
  CALM1 (109274449): calmodulin [K02183]
  NFKB1 (109247385): nuclear factor NF-kappa-B p105 subunit isoform X1 [K02580]
  PIK3R2 (109247606): phosphatidylinositol 3-kinase regulatory subunit beta [K02649]
  PIK3R3 (109266953): phosphatidylinositol 3-kinase regulatory subunit gamma [K02649]
  PIK3R1 (109275060): phosphatidylinositol 3-kinase regulatory subunit alpha isoform X1 [K02649]
  TNF (109260532): tumor necrosis factor [K03156]
  TNFRSF1A (109276143): tumor necrosis factor receptor superfamily member 1A [K03158]
  TXN2 (109265506): thioredoxin, mitochondrial [K03671]
  TXN (109269986): thioredoxin [K03671]
  THBD (109274650): thrombomodulin [K03907]
  HSP90AB1 (109271683): heat shock protein HSP 90-beta [K04079]
  HSP90AA1 (109274576): heat shock protein HSP 90-alpha [K04079]
  PDGFA (109251089): platelet-derived growth factor subunit A isoform X1 [K04359]
  FOS (109253856): proto-oncogene c-Fos [K04379]
  IL1A (109264514): interleukin-1 alpha isoform X1 [K04383]
  IL1R1 (109254564): interleukin 1 receptor type I [K04386]
  IL1R2 (109254568): interleukin-1 receptor type 2 isoform X1 [K04387]
  RAC1 (109251192): ras-related C3 botulinum toxin substrate 1 isoform X1 [K04392]
  MAP3K5 (109249879): mitogen-activated protein kinase kinase kinase 5 isoform X1 [K04426; EC 2.7.11.25]
  MAP3K7 (109263420): mitogen-activated protein kinase kinase kinase 7 isoform X1 [K04427; EC 2.7.11.25]
  MAP2K4 (109246076): dual specificity mitogen-activated protein kinase kinase 4 [K04430; EC 2.7.12.2]
  MAP2K7 (109254200): dual specificity mitogen-activated protein kinase kinase 7 isoform X1 [K04431; EC 2.7.12.2]
  MAP2K6 (109277026): dual specificity mitogen-activated protein kinase kinase 6 isoform X1 [K04433; EC 2.7.12.2]
  MAPK8 (109264550): mitogen-activated protein kinase 8 isoform X1 [K04440; EC 2.7.11.24]
  MAPK10 (109276314): mitogen-activated protein kinase 10 isoform X1 [K04440; EC 2.7.11.24]
  MAPK9 (109278973): mitogen-activated protein kinase 9 isoform X1 [K04440; EC 2.7.11.24]
  MAPK11 (109265257): LOW QUALITY PROTEIN: mitogen-activated protein kinase 11 [K04441; EC 2.7.11.24]
  MAPK12 (109265767): mitogen-activated protein kinase 12 isoform X1 [K04441; EC 2.7.11.24]
  MAPK14 (109271512): mitogen-activated protein kinase 14 isoform X1 [K04441; EC 2.7.11.24]
  MAPK13 (109271515): mitogen-activated protein kinase 13 isoform X1 [K04441; EC 2.7.11.24]
  JUN (109266785): transcription factor AP-1 [K04448]
  TP53 (109245932): cellular tumor antigen p53 [K04451]
  MEF2C (109274878): myocyte-specific enhancer factor 2C isoform X1 [K04454]
  AKT3 (109251379): RAC-gamma serine/threonine-protein kinase isoform X1 [K04456; EC 2.7.11.1]
  AKT2 (109256570): RAC-beta serine/threonine-protein kinase [K04456; EC 2.7.11.1]
  AKT1 (109257810): RAC-alpha serine/threonine-protein kinase isoform X1 [K04456; EC 2.7.11.1]
  MAP2K5 (109262794): dual specificity mitogen-activated protein kinase kinase 5 isoform X1 [K04463; EC 2.7.12.2]
  MAPK7 (109245794): mitogen-activated protein kinase 7 [K04464; EC 2.7.11.24]
  CHUK (109272766): inhibitor of nuclear factor kappa-B kinase subunit alpha isoform X1 [K04467; EC 2.7.11.10]
  RHOA (109247805): transforming protein RhoA [K04513]
  IL1B (109264508): interleukin-1 beta [K04519]
  BMP4 (109268456): bone morphogenetic protein 4 isoform X1 [K04662]
  ACVR2A (109270733): activin receptor type-2A isoform X1 [K04670; EC 2.7.11.30]
  BMPR2 (109259182): bone morphogenetic protein receptor type-2 [K04671; EC 2.7.11.30]
  BMPR1A (109264522): bone morphogenetic protein receptor type-1A [K04673; EC 2.7.11.30]
  ACVR1 (109271504): activin receptor type-1 [K04675; EC 2.7.11.30]
  IFNG (109270472): interferon gamma [K04687]
  RELA (109246747): transcription factor p65 isoform X1 [K04735]
  TRPV4 (109277466): transient receptor potential cation channel subfamily V member 4 [K04973]
  KDR (109278955): vascular endothelial growth factor receptor 2 [K05098; EC 2.7.10.1]
  VEGFA (109271390): vascular endothelial growth factor A [K05448]
  NFE2L2 (109273548): nuclear factor erythroid 2-related factor 2 [K05638]
  ACTB (109251167): actin, cytoplasmic 1 [K05692]
  ACTG1 (109276785): actin, cytoplasmic 2 [K05692]
  SRC (109272472): proto-oncogene tyrosine-protein kinase Src isoform X1 [K05704; EC 2.7.10.2]
  PTK2 (109273067): focal adhesion kinase 1 isoform X1 [K05725; EC 2.7.10.2]
  SDC1 (109268014): syndecan-1 [K06257]
  CAV1 (109248391): caveolin-1 isoform X1 [K06278]
  PECAM1 (109277074): platelet endothelial cell adhesion molecule isoform X1 [K06471]
  ITGA2B (109258195): integrin alpha-IIb [K06476]
  ITGAV (109274234): integrin alpha-V [K06487]
  ICAM1 (109254118): intercellular adhesion molecule 1 isoform X1 [K06490]
  SELE (109252116): E-selectin [K06494]
  VCAM1 (109271930): vascular cell adhesion protein 1 isoform X1 [K06527]
  CDH5 (109270821): cadherin 5, type 2, VE-cadherin [K06533]
  PRKAA2 (109266797): 5'-AMP-activated protein kinase catalytic subunit alpha-2 isoform X1 [K07198; EC 2.7.11.31]
  PRKAA1 (109275841): 5'-AMP-activated protein kinase catalytic subunit alpha-1 isoform X1 [K07198; EC 2.7.11.31]
  IKBKB (109262264): inhibitor of nuclear factor kappa-B kinase subunit beta isoform X1 [K07209; EC 2.7.11.10]
  IKBKG (109261148): NF-kappa-B essential modulator [K07210]
  109261721: NF-kappa-B essential modulator-like [K07210]
  RAC2 (109265228): ras-related C3 botulinum toxin substrate 2 [K07860]
  RAC3 (109277132): ras-related C3 botulinum toxin substrate 3 [K07861]
  NOX1 (109258835): NADPH oxidase 1 isoform X1 [K08008]
  109245544: cytochrome b-245 light chain [K08009]
  NCF2 (109253911): neutrophil cytosol factor 2 isoform X1 [K08010]
  NCF1 (109250624): neutrophil cytosol factor 1 isoform X1 [K08011]
  GPC1 (109264807): glypican 1 [K08107]
  MEF2A (109273352): MADS-box transcription enhancer factor 2A [K09260]
  HSP90B1 (109265429): endoplasmin [K09487]
  KEAP1 (109254110): kelch-like ECH-associated protein 1 isoform X1 [K10456]
  109246888: uncharacterized protein LOC109246888 [K12160]
  109258689: small ubiquitin-related modifier 2-like [K12160]
  SUMO1 (109259192): small ubiquitin-related modifier 1 [K12160]
  SUMO2 (109276946): small ubiquitin-related modifier 2 isoform X1 [K12160]
  NPPC (109264906): natriuretic peptide C [K12336]
  ARHGEF2 (109256294): rho guanine nucleotide exchange factor 2 isoform X1 [K12791]
  CAV2 (109248392): caveolin-2 isoform X1 [K12958]
  CAV3 (109254405): caveolin-3 [K12959]
  NOS3 (109252365): nitric oxide synthase, endothelial isoform X1 [K13242; EC 1.14.13.39]
  BMPR1B (109275645): bone morphogenetic protein receptor type-1B isoform X1 [K13578; EC 2.7.11.30]
  ACVR2B (109248759): activin receptor type-2B isoform X1 [K13596; EC 2.7.11.30]
  SQSTM1 (109278963): sequestosome-1 isoform X1 [K14381]
  109251929: C-C motif chemokine 2 [K14624]
  PIAS4 (109255978): E3 SUMO-protein ligase PIAS4 isoform X1 [K16065; EC 2.3.2.27]
  SDC4 (109272379): syndecan 4 [K16338]
  EDN1 (109249630): endothelin-1 isoform X1 [K16366]
  PDGFB (109265580): platelet-derived growth factor subunit B isoform X1 [K17386]
  KLF2 (109247538): Krueppel-like factor 2 [K17845]
  109247955: Krueppel-like factor 2 [K17845]
  PRKCZ (109273956): protein kinase C zeta type isoform X1 [K18952; EC 2.7.11.13]
  DUSP1 (109267510): dual specificity protein phosphatase 1 [K21278; EC 3.1.3.16, 3.1.3.48]
  109246865: glutathione S-transferase P-like [K23790; EC 2.5.1.18]
  109246991: LOW QUALITY PROTEIN: glutathione S-transferase P 2-like [K23790; EC 2.5.1.18]
